pyrimidine ribonucleosides degradation II

Organism: Zea mays
Source: MaizeCyc Gramene table (computationally predicted pathway/genome database)

Identifier: PWY-6556
Pathway class: Pyrimidine Nucleotide Salvage; Pyrimidine Ribonucleoside Degradation
Evidence in the reference record: experimental

Summary (from the reference record of this pathway):
In plants, the pyrimidine nucleoside cytidine is first deaminated by cytidine deaminase to uridine [PMID 10024464, 10469156]. Uridine, also a pyrimidine nucleoside, is hydrolyzed by uridine nucleosidase to free the pyrimidine base uracil by removal of the sugar ribose group [PMID 19293370]. Both uracil and uridine can be scavenged to pyrimidine nucleotide via a salvage pathway. Alternatively, uracil can be further degraded to beta-alanine by releasing NH3 and CO2 in a three step reductive pathway (uracil degradation II (reductive)). Beta-alanine is a precursor of pentothenate and coenzyme A. In contrast, in E. coli and mammals, uridine is converted by uridine phosphorylase to the free uracil base and a phosphorylated ribose (pyrimidine ribonucleosides degradation I).

Steps:
1. H+ + H2O + cytidine => uridine + ammonium (EC 3.5.4.5; CYTIDEAM2-RXN)
   enzyme: Cytidine/deoxycytidylate deaminase family protein, encoded by GBWI-58302
   enzyme: Putative cytidine deaminase, encoded by GBWI-80171
   enzyme: Cytidine deaminase, encoded by GBWI-76435
2. uridine + H2O => D-ribofuranose + uracil (EC 3.2.2.3; URIDINE-NUCLEOSIDASE-RXN)
   enzyme: Uridine nucleosidase, encoded by GBWI-80082, GBWI-69903, GBWI-85798

Genes (6): GBWI-58302, GBWI-80171, GBWI-76435, GBWI-80082, GBWI-69903, GBWI-85798
